# Protein homeostasis > autophagy > phagophore expansion > ATG8-binding cargo receptor activities > cargo receptor protein (NBR1)

Organism: Beta vulgaris subsp. vulgaris
Source: MapMan bin assignment (MapMan store resource 534)

Genes assigned to this bin (1):
- bv5_118120_wefy

Identifier: 19.3.3.1.2
Parent bin: Protein homeostasis > autophagy > phagophore expansion > ATG8-binding cargo receptor activities
